Thiamine metabolism - Starkeya sp. ORNL1
KEGG pathway star00730
Organism: Starkeya sp. ORNL1 (Prokaryotes > Bacteria > Alphaproteobacteria > Starkeya)
Genes are placed on KEGG's reference pathway by orthology. The organism may not use every step.
Class: Metabolism > Metabolism of cofactors and vitamins

[Thiamine biosynthesis, prokaryotes, AIR (+ DXP/glycine) => TMP/TPP (module M00895, partly present)]
1. Sulfur-carrier protein => Adenylyl-[sulfur-carrier protein]. Reaction R07459. No gene is listed for this step.
2. Adenylyl-[sulfur-carrier protein] => Thiocarboxy-[sulfur-carrier protein]. Reaction R07461. No gene is listed for this step.
3. New starting compound: Glycine => Iminoglycine. Glycine + Oxygen <=> Iminoglycine + Hydrogen peroxide (R07463, EC 1.4.3.19). Catalysed by glycine oxidase: thiO (G3545_27315).
4. 1-Deoxy-D-xylulose 5-phosphate + Iminoglycine + Thiocarboxy-[sulfur-carrier protein] => 2-[(2R,5Z)-2-Carboxy-4-methylthiazol-5(2H)-ylidene]ethyl phosphate. 1-Deoxy-D-xylulose 5-phosphate + Iminoglycine + Thiocarboxy-[sulfur-carrier protein] <=> 2-[(2R,5Z)-2-Carboxy-4-methylthiazol-5(2H)-ylidene]ethyl phosphate + Sulfur-carrier protein + 2 H2O (R10247, EC 2.8.1.10). Catalysed by thiazole synthase: G3545_27325.
5. 2-[(2R,5Z)-2-Carboxy-4-methylthiazol-5(2H)-ylidene]ethyl phosphate => 2-(2-Carboxy-4-methylthiazol-5-yl)ethyl phosphate. Reaction R09977. No gene is listed for this step.
6. New starting compound: Aminoimidazole ribotide => 4-Amino-2-methyl-5-(phosphooxymethyl)pyrimidine. Aminoimidazole ribotide + S-Adenosyl-L-methionine <=> 4-Amino-2-methyl-5-(phosphooxymethyl)pyrimidine + 5'-Deoxyadenosine + L-Methionine + Formate + CO (R03472, EC 4.1.99.17). Catalysed by phosphomethylpyrimidine synthase: thiC (G3545_24720).
7. 4-Amino-2-methyl-5-(phosphooxymethyl)pyrimidine => 4-Amino-5-hydroxymethyl-2-methylpyrimidine diphosphate. ATP + 4-Amino-2-methyl-5-(phosphooxymethyl)pyrimidine <=> ADP + 4-Amino-5-hydroxymethyl-2-methylpyrimidine diphosphate (R04509, EC 2.7.4.7). Catalysed by hydroxymethylpyrimidine/phosphomethylpyrimidine kinase: thiD (G3545_00530).
8. 4-Amino-5-hydroxymethyl-2-methylpyrimidine diphosphate + 2-(2-Carboxy-4-methylthiazol-5-yl)ethyl phosphate => Thiamin monophosphate. 4-Amino-5-hydroxymethyl-2-methylpyrimidine diphosphate + 2-(2-Carboxy-4-methylthiazol-5-yl)ethyl phosphate <=> Thiamin monophosphate + Diphosphate + CO2 (R10712, EC 2.5.1.3). Catalysed by thiamine-phosphate pyrophosphorylase: G3545_24220, G3545_27330.
9. Thiamin monophosphate => Thiamin diphosphate. ATP + Thiamin monophosphate <=> ADP + Thiamin diphosphate (R00617, EC 2.7.4.16). Catalysed by thiamine-monophosphate kinase: thiL (G3545_02845).

[Thiamine salvage pathway, HMP/HET => TMP (module M00899, partly present)]
1. 5-(2-Hydroxyethyl)-4-methylthiazole => 4-Methyl-5-(2-phosphooxyethyl)thiazole. Reaction R04448. No gene is listed for this step.
2. New starting compound: 4-Amino-5-hydroxymethyl-2-methylpyrimidine => 4-Amino-2-methyl-5-(phosphooxymethyl)pyrimidine. ATP + 4-Amino-5-hydroxymethyl-2-methylpyrimidine <=> ADP + 4-Amino-2-methyl-5-(phosphooxymethyl)pyrimidine (R03471, EC 2.7.1.49). Catalysed by hydroxymethylpyrimidine/phosphomethylpyrimidine kinase: thiD.
3. 4-Amino-2-methyl-5-(phosphooxymethyl)pyrimidine => 4-Amino-5-hydroxymethyl-2-methylpyrimidine diphosphate. Reaction R04509 (thiD), as in step 7 of module M00895.
4. 4-Amino-5-hydroxymethyl-2-methylpyrimidine diphosphate + 4-Methyl-5-(2-phosphooxyethyl)thiazole => Thiamin monophosphate. 4-Amino-5-hydroxymethyl-2-methylpyrimidine diphosphate + 4-Methyl-5-(2-phosphooxyethyl)thiazole <=> Diphosphate + Thiamin monophosphate (R03223, EC 2.5.1.3). Catalysed by thiamine-phosphate pyrophosphorylase: G3545_24220, G3545_27330.

[Further reactions]
* Thiamin monophosphate => Thiamine. Thiamin monophosphate + H2O <=> Thiamine + Orthophosphate (R02135, EC 3.1.3.1). Catalysed by alkaline phosphatase: G3545_10400.
* Thiamin diphosphate => Thiamin triphosphate. Thiamin diphosphate + ADP <=> Thiamin triphosphate + AMP (R11319, EC 2.7.4.3). Catalysed by adenylate kinase: G3545_04665.
* Thiamine => 4-Amino-5-hydroxymethyl-2-methylpyrimidine + 5-(2-Hydroxyethyl)-4-methylthiazole. Thiamine + H2O <=> 4-Amino-5-hydroxymethyl-2-methylpyrimidine + 5-(2-Hydroxyethyl)-4-methylthiazole + H+ (R02133, EC 3.5.99.2). Catalysed by thiaminase (transcriptional activator TenA): G3545_19200, tenA (G3545_21435).
* 4-Amino-5-aminomethyl-2-methylpyrimidine => 4-Amino-5-hydroxymethyl-2-methylpyrimidine. 4-Amino-5-aminomethyl-2-methylpyrimidine + H2O <=> 4-Amino-5-hydroxymethyl-2-methylpyrimidine + Ammonia (R09993, EC 3.5.99.2). Catalysed by thiaminase (transcriptional activator TenA): G3545_19200, tenA.
* D-Glyceraldehyde 3-phosphate + Pyruvate => 1-Deoxy-D-xylulose 5-phosphate. Pyruvate + D-Glyceraldehyde 3-phosphate <=> 1-Deoxy-D-xylulose 5-phosphate + CO2 (R05636, EC 2.2.1.7). Catalysed by 1-deoxy-D-xylulose-5-phosphate synthase: dxs (G3545_15455), dxs (G3545_17310).
* [Enzyme]-cysteine + L-Cysteine => [Enzyme]-S-sulfanylcysteine. [Enzyme]-cysteine + L-Cysteine <=> [Enzyme]-S-sulfanylcysteine + L-Alanine (R07460, EC 2.8.1.7). Catalysed by cysteine desulfurase: G3545_05660.
